all-trans-farnesol biosynthesis

Organism: Zea mays Ms71
Source: MaizeGDB_E2P2_Ms71 E2P2 pathway table (computationally predicted pathway/genome database)

Identifier: PWY-6859
Synonyms: trans,trans-farnesol biosynthesis
Pathway class: Sesquiterpenoid Biosynthesis
Evidence in the reference record: computational

Summary (from the reference record of this pathway):
Background There is growing interest in biologically produced compounds with properties similar to petroleum-derived diesel. Isoprenoid compounds are suitable for direct substitution of diesel fuels or as additives to improve the cetane number of diesel blends (cetane number is a measurement of the combustion quality of of diesel fuels, it is analagous to the octane number for gasoline). Biodiesel has both disadvantages and advantages compared to petroleum diesel. The disadvantages include biodiesel having poorer cold weather characteristics, producing higher nitrous oxide emissions and a greater ability to oxidize. The advantages include biodiesel being derived from a renewable source, having a lower sulfur content and hence lower oxidized sulfur emissions, increased lubricity and lower carbon monoxide emssions. Isoprenoid compounds are derived from isopentenyl pyrophosphate (IPP) and dimethyl alleyl diphosphate (DMAPP). These two compounds can be derived from two distinct pathways: the mevalonate pathway I (MVA) and the methylerythritol phosphate pathway (MEP), also known as deoxyxylulose pathway. Energetically, the MVA pathway is more favorable than the MEP pathway as illustrated by the following stoichiometry: MVA pathway: 1.5 glucose ---> IPP + 4CO2 + 8 [H] MEP pathway: 1 glucose ---> 3 ATP + 2[H] ---> IPP + CO2 + ADP The MVA pathway does not require an input of ATP and generates protons which can be used to generate ATP. When engineering microbes to overproduce certain isoprenoid compounds, it is important to consider the energetics of these two pathways. About this Pathway "Isopentenyl diphosphate (IPP) and dimethylallyl diphosphate (DMAPP) are both derived from either the MVA or MEP pathways. These compounds are precursors to E,E farnesyl diphosphate, an intermediate in farnesol biosynthesis. Farnesol is a putative diesel fuel [PMID 16484724]. A soluble form of phosphatase was identified in Saccharomyces cerevisiae, which is capable of converting farnesyl diphosphate (FPP) to E,E-farnesol [PMID 16484724]. N-terminal sequence analysis of the purified FPP phosphatase revealed it was a truncated form of alkaline phosphatase, Pho8 lacking 62 amino acids from the N-terminus. FPP can also be converted to farnesane, another valuable diesel fuel, but this does not occur naturally in a biological system.

Reactions in order:
1. 3-methylbut-3-en-1-yl diphosphate <=> prenyl diphosphate (EC 5.3.3.2; IPPISOM-RXN)
   enzyme: isopentenyl-diphosphate Delta-isomerase, encoded by Zm00035ab198810, Zm00035ab299340, Zm00035ab336840, Zm00035ab362760
   follows step 2
2. prenyl diphosphate + 3-methylbut-3-en-1-yl diphosphate => geranyl diphosphate + diphosphate (EC 2.5.1.1; GPPSYN-RXN)
   enzyme: dimethylallyltranstransferase, encoded by Zm00035ab110720, Zm00035ab338740
3. geranyl diphosphate + 3-methylbut-3-en-1-yl diphosphate => (2E,6E)-farnesyl diphosphate + diphosphate (EC 2.5.1.10; FPPSYN-RXN)
   enzyme: (2E,6E)-farnesyl diphosphate synthase, encoded by Zm00035ab110720, Zm00035ab160680, Zm00035ab338740, Zm00035ab355580, Zm00035ab374730
4. (2E,6E)-farnesyl diphosphate + H2O => (2E,6E)-farnesol + diphosphate (EC 3.1.7.6; RXN-8617)
   no enzyme is linked to this step in the database

Genes (9): Zm00035ab198810, Zm00035ab299340, Zm00035ab336840, Zm00035ab362760, Zm00035ab110720, Zm00035ab338740, Zm00035ab160680, Zm00035ab355580, Zm00035ab374730
